# Acarbose and validamycin biosynthesis - Enterobacter intestinihominis
KEGG pathway eit00525
Organism: Enterobacter intestinihominis (Prokaryotes > Bacteria > Enterobacteria > Enterobacter)
Derived from the reference map by orthology, which does not show that the pathway is active here.
Only part of this genome's gene assignments is listed here.
Class: Metabolism > Biosynthesis of other secondary metabolites

Reactions:
dTDP-glucose => dTDP-4-oxo-6-deoxy-D-glucose. dTDP-glucose <=> dTDP-4-oxo-6-deoxy-D-glucose + H2O (R06513, EC 4.2.1.46). Catalysed by dTDP-glucose 4,6-dehydratase: rfbB (ACN6BD_14120).
